Galactose metabolism - Aquimarina muelleri
KEGG pathway amue00052
Organism: Aquimarina muelleri (Prokaryotes > Bacteria > Bacteroidota > Aquimarina)
The steps and any description are KEGG's general ones. This genome's genes are matched to them by orthology.
Only part of this genome's gene assignments is listed here.
Class: Metabolism > Carbohydrate metabolism

[Reactions]
UDP-alpha-D-galactose <=> UDP-glucose. UDP-glucose <=> UDP-alpha-D-galactose (R00291, EC 5.1.3.2). Catalysed by UDP-glucose 4-epimerase: ACSTS3_13890, galE (ACSTS3_20915).
D-Tagatose 6-phosphate <=> D-Tagatose 1,6-bisphosphate. D-Tagatose 6-phosphate + ATP <=> D-Tagatose 1,6-bisphosphate + ADP (R03236, EC 2.7.1.11). Catalysed by 6-phosphofructokinase 1: pfkA (ACSTS3_03845), pfkA (ACSTS3_07800).
D-Tagatose 6-phosphate <=> D-Tagatose 1,6-bisphosphate. CTP + D-Tagatose 6-phosphate <=> CDP + D-Tagatose 1,6-bisphosphate (R03237, EC 2.7.1.11). Catalysed by 6-phosphofructokinase 1: pfkA.
D-Tagatose 6-phosphate <=> D-Tagatose 1,6-bisphosphate. UTP + D-Tagatose 6-phosphate <=> UDP + D-Tagatose 1,6-bisphosphate (R03238, EC 2.7.1.11). Catalysed by 6-phosphofructokinase 1: pfkA.
D-Tagatose 6-phosphate <=> D-Tagatose 1,6-bisphosphate. ITP + D-Tagatose 6-phosphate <=> IDP + D-Tagatose 1,6-bisphosphate (R03239, EC 2.7.1.11). Catalysed by 6-phosphofructokinase 1: pfkA.

[Modules complete in this genome]
UDP-Galf biosynthesis, UDP-Glc => UDP-Galf (M01004)
